L-lysine biosynthesis via DAP pathway in Lampropedia cohaerens

Class: Amino-acid biosynthesis. Proteins placed by automatic annotation (unreviewed entries).

Sub-pathway: (S)-tetrahydrodipicolinate from L-aspartate
Step 1 of 4: aspartate kinase (EC 2.7.2.4). Genes: AAV94_13895 (A0A0U1PWD8)
  L-aspartate + ATP = 4-phospho-L-aspartate + ADP [RHEA:23776]
Step 2 of 4: aspartate-semialdehyde dehydrogenase (EC 1.2.1.11). Genes: asd (AAV94_05595, A0A0U1Q0N1)
  L-aspartate 4-semialdehyde + phosphate + NADP(+) = 4-phospho-L-aspartate + NADPH + H(+) [RHEA:24284]
Step 3 of 4: 4-hydroxy-tetrahydrodipicolinate synthase (EC 4.3.3.7). Genes: dapA (AAV94_02580, A0A0U1Q275)
  L-aspartate 4-semialdehyde + pyruvate = (2S,4S)-4-hydroxy-2,3,4,5-tetrahydrodipicolinate + H2O + H(+) [RHEA:34171]
Step 4 of 4: 4-hydroxy-tetrahydrodipicolinate reductase (EC 1.17.1.8). Genes: dapB (AAV94_00685, A0A0U1Q3F0)
  (S)-2,3,4,5-tetrahydrodipicolinate + NADP(+) + H2O = (2S,4S)-4-hydroxy-2,3,4,5-tetrahydrodipicolinate + NADPH + H(+) [RHEA:35331]
  (S)-2,3,4,5-tetrahydrodipicolinate + NAD(+) + H2O = (2S,4S)-4-hydroxy-2,3,4,5-tetrahydrodipicolinate + NADH + H(+) [RHEA:35323]

Sub-pathway: LL-2,6-diaminopimelate from (S)-tetrahydrodipicolinate (succinylase route)
Step 1 of 3: 2,3,4,5-tetrahydropyridine-2,6-dicarboxylate N-succinyltransferase (EC 2.3.1.117). Genes: dapD (AAV94_05040, A0A0U1Q1K0)
  (S)-2,3,4,5-tetrahydrodipicolinate + succinyl-CoA + H2O = (S)-2-succinylamino-6-oxoheptanedioate + CoA [RHEA:17325]
Step 3 of 3: succinyl-diaminopimelate desuccinylase (EC 3.5.1.18). Genes: AAV94_14175 (A0A0U1PWF5), AAV94_08410 (A0A0U1PYR9), dapE (AAV94_05050, A0A0U1Q134)
  N-succinyl-(2S,6S)-2,6-diaminopimelate + H2O = (2S,6S)-2,6-diaminopimelate + succinate [RHEA:22608]

Sub-pathway: DL-2,6-diaminopimelate from LL-2,6-diaminopimelate
Step 1 of 1: diaminopimelate epimerase (EC 5.1.1.7). Genes: dapF (AAV94_12330, A0A0U1PX90)
  (2S,6S)-2,6-diaminopimelate = meso-2,6-diaminopimelate [RHEA:15393]

Sub-pathway: L-lysine from DL-2,6-diaminopimelate
Step 1 of 1: diaminopimelate decarboxylase (EC 4.1.1.20). Genes: lysA (AAV94_07140, A0A0U1Q012)
  meso-2,6-diaminopimelate + H(+) = L-lysine + CO2 [RHEA:15101]
